Organism: Glycine max
Source: MapMan bin assignment (PLAZA 5.0)

Genes assigned to this bin (8):
- Glyma.09G266901
- HAL3A (Phosphopantothenoylcysteine decarboxylase HAL3a)
- LOC100778368 (phosphopantothenoylcysteine decarboxylase-like)
- LOC100782568 (probable phosphopantothenoylcysteine decarboxylase)
- LOC100808012 (phosphopantothenoylcysteine decarboxylase)
- LOC100811599 (probable phosphopantothenoylcysteine decarboxylase)
- LOC100812130 (probable phosphopantothenoylcysteine decarboxylase)
- LOC100812679 (probable phosphopantothenoylcysteine decarboxylase)

MapMan bin: Coenzyme metabolism > coenzyme A biosynthesis > phosphopantothenoylcysteine decarboxylase
Identifier: 7.4.4
Parent bin: Coenzyme metabolism > coenzyme A biosynthesis
